Pathway: Sulfur metabolism - Bordetella trematum
KEGG pathway btrm00920
Organism: Bordetella trematum (Prokaryotes > Bacteria > Betaproteobacteria > Bordetella)
Genes are placed on KEGG's reference pathway by orthology. The organism may not use every step.
Only part of this genome's gene assignments is listed here.
Class: Metabolism > Energy metabolism

Sulfur is an essential element for life and the metabolism of organic sulfur compounds plays an important role in the global sulfur cycle. Sulfur occurs in various oxidation states ranging from +6 in sulfate to -2 in sulfide (H2S). Sulfate reduction can occur in both an energy consuming assimilatory pathway and an energy producing dissimilatory pathway. The assimilatory pathway, which is found in a wide range of organisms, produces reduced sulfur compounds for the biosynthesis of S-containing amino acids and does not lead to direct excretion of sulfide. In the dissimilatory pathway, which is restricted to obligatory anaerobic bacterial and archaeal lineages, sulfate (or sulfur) is the terminal electron acceptor of the respiratory chain producing large quantities of inorganic sulfide. Both pathways start from the activation of sulfate by reaction with ATP to form adenylyl sulfate (APS). In the assimilatory pathway APS is converted to 3'-phosphoadenylyl sulfate (PAPS) and then reduced to sulfite, and sulfite is further reduced to sulfide by the assimilatory sulfite reductase. In the dissimilatory pathway APS is directly reduced to sulfite, and sulfite is further reduced to sulfide by the dissimilatory sulfite reductase. The capacity for oxidation of sulfur is quite widespread among bacteria and archaea, comprising phototrophs and chemolithoautotrophs. The SOX (sulfur-oxidation) system is a well-known sulfur oxidation pathway and is found in both photosynthetic and non-photosynthetic sulfur-oxidizing bacteria. Green sulfur bacteria and purple sulfur bacteria carry out anoxygenic photosynthesis with reduced sulfur compounds such as sulfide and elemental sulfur, as well as thiosulfate (in some species with the SOX system), as the electron donor for photoautotrophic growth. In some chemolithoautotrophic sulfur oxidizers (such as Thiobacillus denitrificans), it has been suggested that dissimilatory sulfur reduction enzymes operate in the reverse direction, forming a sulfur oxidation pathway from sulfite to APS and then to sulfate.

## Cysteine biosynthesis, serine => cysteine (module M00021, complete in this genome)
1. L-Serine => O-Acetyl-L-serine. L-Serine + Acetyl-CoA <=> O-Acetyl-L-serine + CoA (R00586, EC 2.3.1.30). Catalysed by serine O-acetyltransferase: srpH (SAMEA390648700036).
2. O-Acetyl-L-serine + Hydrogen sulfide => L-Cysteine. O-Acetyl-L-serine + Hydrogen sulfide <=> L-Cysteine + Acetate (R00897, EC 2.5.1.47). Catalysed by cysteine synthase: cysM_1 (SAMEA390648700999).

## Further reactions
- Sulfite <=> Hydrogen sulfide. Hydrogen sulfide + 3 NADP+ + 3 H2O <=> Sulfite + 3 NADPH + 3 H+ (R00858, EC 1.8.1.2). Catalysed by sulfite reductase (NADPH) flavoprotein alpha-component: cysJ (SAMEA390648704118); sulfite reductase (NADPH) hemoprotein beta-component: cysI (SAMEA390648701543).
- 3-(Methylthio)propanoyl-CoA => 3-(Methylthio)acryloyl-CoA. 3-(Methylthio)propanoyl-CoA + Acceptor <=> 3-(Methylthio)acryloyl-CoA + Reduced acceptor (R11130, EC 1.3.99.41). Catalysed by 3-(methylsulfanyl)propanoyl-CoA dehydrogenase: SAMEA390648703296, SAMEA390648703832.
- Thiosulfate => Tetrathionate. 2 Thiosulfate + 2 Ferricytochrome c <=> Tetrathionate + 2 Ferrocytochrome c (R00029, EC 1.8.2.2). Catalysed by thiosulfate dehydrogenase: SAMEA390648700115, SAMEA390648703346.
- O-Succinyl-L-homoserine + Hydrogen sulfide => Succinate + L-Homocysteine. O-Succinyl-L-homoserine + Hydrogen sulfide <=> L-Homocysteine + Succinate (R01288, EC 2.5.1.48). Catalysed by cystathionine gamma-synthase: cysD1_3 (SAMEA390648702630).
- Thiosulfate => Sulfite. Thiosulfate + Cyanide ion <=> Sulfite + Thiocyanate (R01931, EC 2.8.1.1). Catalysed by thiosulfate/3-mercaptopyruvate sulfurtransferase: sseA (SAMEA390648703744).
- L-Homoserine => O-Succinyl-L-homoserine. Succinyl-CoA + L-Homoserine <=> CoA + O-Succinyl-L-homoserine (R01777, EC 2.3.1.46). Catalysed by homoserine O-acetyltransferase/O-succinyltransferase: metX (SAMEA390648700901).
- Alkanesulfonate => Sulfite. Alkanesulfonate + Reduced FMN + Oxygen <=> Aldehyde + FMN + Sulfite + H2O (R07210, EC 1.14.14.5). Catalysed by FMN reductase: ssuE (SAMEA390648702857).
- Methanesulfonic acid => Sulfite. Methanesulfonic acid + NADH + H+ + Oxygen <=> Formaldehyde + NAD+ + Sulfite + H2O (R09513, EC 1.14.13.111). Catalysed by toluene monooxygenase electron transfer component: dmpP_1 (SAMEA390648701722); methanesulfonate monooxygenase subunit alpha: antA (SAMEA390648701717); methanesulfonate monooxygenase subunit beta: SAMEA390648701718.
- Methanesulfonic acid => Sulfite. Methanesulfonic acid + Reduced FMN + Oxygen <=> FMN + Sulfite + H2O + Formaldehyde (R10206, EC 1.14.14.34, 1.14.14.5). Catalysed by FMN reductase: ssuE.

## Other genes on the map
- SAMEA390648701169: ABC transporter substrate-binding protein [K15553]
- SAMEA390648702247: ABC transporter substrate-binding protein [K15553]
- ssuB_1 (SAMEA390648701170): ABC transporter ATP-binding protein [K15555; EC 7.6.2.14]
- cmpD_1 (SAMEA390648701202): ABC transporter ATP-binding protein [K15555; EC 7.6.2.14]
- cmpD_3 (SAMEA390648702037): ABC transporter ATP-binding protein [K15555; EC 7.6.2.14]
- cmpD_4 (SAMEA390648702248): ABC transporter ATP-binding protein [K15555; EC 7.6.2.14]

## Modules complete in this genome
- Cysteine biosynthesis, serine => cysteine (M00021)
